Pathway: Porphyrin metabolism - Mycolicibacterium vaccae
KEGG pathway mvq00860
Organism: Mycolicibacterium vaccae (Prokaryotes > Bacteria > Actinomycetota > Mycolicibacterium)
The steps and any description are KEGG's general ones. This genome's genes are matched to them by orthology.
Class: Metabolism > Metabolism of cofactors and vitamins

Cobalamin biosynthesis, cobyrinate a,c-diamide => cobalamin (module M00122, complete in this genome)
(1) Cob(II)yrinate a,c diamide => Adenosyl cobyrinate a,c diamide. 2 ATP + 2 Cob(II)yrinate a,c diamide + [Reduced NADPH---hemoprotein reductase] <=> 2 Triphosphate + 2 Adenosyl cobyrinate a,c diamide + [Oxidized NADPH---hemoprotein reductase] (R12184, EC 2.5.1.17). Catalysed by cob(I)alamin adenosyltransferase: MYVA_4142; cob(I)alamin adenosyltransferase: cobO (MYVA_2211).
(2) Adenosyl cobyrinate a,c diamide => Adenosyl cobyrinate hexaamide. Adenosyl cobyrinate a,c diamide + 4 L-Glutamine + 4 ATP + 4 H2O <=> Adenosyl cobyrinate hexaamide + 4 L-Glutamate + 4 Orthophosphate + 4 ADP (R05225, EC 6.3.5.10). Catalysed by adenosylcobyric acid synthase: cobQ1 (MYVA_0348).
(3) Adenosyl cobyrinate hexaamide => Adenosyl cobinamide. ATP + Adenosyl cobyrinate hexaamide + (R)-1-Aminopropan-2-ol <=> ADP + Orthophosphate + Adenosyl cobinamide (R07302, EC 6.3.1.10). Catalysed by adenosylcobinamide-phosphate synthase: cobD (MYVA_3564).
(4) Adenosyl cobinamide => Adenosyl cobinamide phosphate. Adenosyl cobinamide + ATP <=> Adenosyl cobinamide phosphate + ADP (R05221, EC 2.7.1.156). Catalysed by adenosylcobinamide kinase / adenosylcobinamide-phosphate guanylyltransferase: cobU (MYVA_0350). Alternatively: Adenosyl cobinamide + GTP <=> Adenosyl cobinamide phosphate + GDP (R06558, EC 2.7.1.156). Catalysed by adenosylcobinamide kinase / adenosylcobinamide-phosphate guanylyltransferase: cobU.
Alternative to steps 3-4: Adenosyl cobyrinate hexaamide => Adenosyl cobinamide phosphate. Adenosyl cobyrinate hexaamide + D-1-Aminopropan-2-ol O-phosphate + ATP <=> Adenosyl cobinamide phosphate + ADP + Orthophosphate (R06529, EC 6.3.1.10). Catalysed by adenosylcobinamide-phosphate synthase: cobD.
(5) Adenosyl cobinamide phosphate => Adenosine-GDP-cobinamide. Adenosyl cobinamide phosphate + GTP <=> Adenosine-GDP-cobinamide + Diphosphate (R05222, EC 2.7.7.62). Catalysed by adenosylcobinamide kinase / adenosylcobinamide-phosphate guanylyltransferase: cobU.
(6) New starting compound: Dimethylbenzimidazole => N1-(5-Phospho-alpha-D-ribosyl)-5,6-dimethylbenzimidazole. Nicotinate D-ribonucleotide + Dimethylbenzimidazole <=> Nicotinate + N1-(5-Phospho-alpha-D-ribosyl)-5,6-dimethylbenzimidazole + H+ (R04148, EC 2.4.2.21). Catalysed by nicotinate-nucleotide--dimethylbenzimidazole phosphoribosyltransferase: cobT (MYVA_3519).
(7) N1-(5-Phospho-alpha-D-ribosyl)-5,6-dimethylbenzimidazole => alpha-Ribazole. N1-(5-Phospho-alpha-D-ribosyl)-5,6-dimethylbenzimidazole + H2O <=> alpha-Ribazole + Orthophosphate (R04594, EC 3.1.3.73). Catalysed by ribonuclease H / adenosylcobalamin/alpha-ribazole phosphatase: MYVA_3558.
(8) Adenosine-GDP-cobinamide + alpha-Ribazole => Cobamide coenzyme. Cobamide coenzyme + GMP <=> Adenosine-GDP-cobinamide + alpha-Ribazole (R05223, EC 2.7.8.26). Catalysed by adenosylcobinamide-GDP ribazoletransferase: cobS (MYVA_3520).

Heme biosynthesis, bacteria, glutamyl-tRNA => coproporphyrin III => heme (module M00926, complete in this genome)
(1) L-Glutamyl-tRNA(Glu) => (S)-4-Amino-5-oxopentanoate. L-Glutamyl-tRNA(Glu) + NADPH + H+ <=> (S)-4-Amino-5-oxopentanoate + tRNA(Glu) + NADP+ (R04109, EC 1.2.1.70). Catalysed by glutamyl-tRNA reductase: hemA (MYVA_0687).
(2) (S)-4-Amino-5-oxopentanoate => 5-Aminolevulinate. 5-Aminolevulinate <=> (S)-4-Amino-5-oxopentanoate (R02272, EC 5.4.3.8). Catalysed by glutamate-1-semialdehyde 2,1-aminomutase: hemL (MYVA_0705), MYVA_0674.
(3) 5-Aminolevulinate => Porphobilinogen. 2 5-Aminolevulinate <=> Porphobilinogen + 2 H2O (R00036, EC 4.2.1.24). Catalysed by porphobilinogen synthase: MYVA_0690.
(4) Porphobilinogen => Hydroxymethylbilane. 4 Porphobilinogen + H2O <=> Hydroxymethylbilane + 4 Ammonia (R00084, EC 2.5.1.61). Catalysed by hydroxymethylbilane synthase: hemC (MYVA_0688).
(5) Hydroxymethylbilane => Uroporphyrinogen III. Hydroxymethylbilane <=> Uroporphyrinogen III + H2O (R03165, EC 4.2.1.75). Catalysed by uroporphyrinogen-III synthase: MYVA_0295; uroporphyrinogen III methyltransferase / synthase: MYVA_0689.
(6) Uroporphyrinogen III => Coproporphyrinogen III. Uroporphyrinogen III <=> Coproporphyrinogen III + 4 CO2 (R03197, EC 4.1.1.37). Catalysed by uroporphyrinogen decarboxylase: hemE (MYVA_2374).
(7) Coproporphyrinogen III => Coproporphyrin III. Coproporphyrinogen III + 3 Oxygen <=> Coproporphyrin III + 3 Hydrogen peroxide (R04178, EC 1.3.3.15). Catalysed by protoporphyrinogen/coproporphyrinogen III oxidase: hemG (MYVA_2375).
(8) Coproporphyrin III => Fe-coproporphyrin III. Fe-coproporphyrin III + 2 H+ <=> Coproporphyrin III + Fe2+ (R11329, EC 4.99.1.9). Catalysed by protoporphyrin/coproporphyrin ferrochelatase: hemH (MYVA_2653).
(9) Fe-coproporphyrin III => Heme. Fe-coproporphyrin III + 2 Hydrogen peroxide <=> Heme + 2 CO2 + 4 H2O (R11522, EC 1.3.98.5). Catalysed by hydrogen peroxide-dependent heme synthase: MYVA_2376.

Siroheme biosynthesis, glutamyl-tRNA => siroheme (module M00846, complete in this genome)
(1) L-Glutamyl-tRNA(Glu) => (S)-4-Amino-5-oxopentanoate. Reaction R04109 (hemA), as in step 1 of module M00926.
(2) (S)-4-Amino-5-oxopentanoate => 5-Aminolevulinate. Reaction R02272 (hemL, MYVA_0674), as in step 2 of module M00926.
(3) 5-Aminolevulinate => Porphobilinogen. Reaction R00036 (MYVA_0690), as in step 3 of module M00926.
(4) Porphobilinogen => Hydroxymethylbilane. Reaction R00084 (hemC), as in step 4 of module M00926.
(5) Hydroxymethylbilane => Uroporphyrinogen III. Reaction R03165 (MYVA_0295, MYVA_0689), as in step 5 of module M00926.
(6) Uroporphyrinogen III => Precorrin 2. 2 S-Adenosyl-L-methionine + Uroporphyrinogen III <=> 2 S-Adenosyl-L-homocysteine + Precorrin 2 (R03194, EC 2.1.1.107). Catalysed by uroporphyrin-III C-methyltransferase / precorrin-2 dehydrogenase / sirohydrochlorin ferrochelatase: MYVA_2213; uroporphyrinogen III methyltransferase / synthase: MYVA_0689.
(7) Precorrin 2 => Sirohydrochlorin. Precorrin 2 + NAD+ <=> Sirohydrochlorin + NADH + H+ (R03947, EC 1.3.1.76). Catalysed by uroporphyrin-III C-methyltransferase / precorrin-2 dehydrogenase / sirohydrochlorin ferrochelatase: MYVA_2213.
(8) Sirohydrochlorin => Siroheme. Siroheme + 2 H+ <=> Fe2+ + Sirohydrochlorin (R02864, EC 4.99.1.4). Catalysed by uroporphyrin-III C-methyltransferase / precorrin-2 dehydrogenase / sirohydrochlorin ferrochelatase: MYVA_2213.

Cobalamin biosynthesis, aerobic, uroporphyrinogen III => precorrin 2 => cobyrinate a,c-diamide (module M00925, partly present)
(1) Uroporphyrinogen III => Precorrin 2. Reaction R03194 (MYVA_2213, MYVA_0689), as in step 6 of module M00846.
(2) Precorrin 2 => Precorrin 3A. S-Adenosyl-L-methionine + Precorrin 2 <=> S-Adenosyl-L-homocysteine + Precorrin 3A + H+ (R03948, EC 2.1.1.130). Catalysed by precorrin-2 C20-methyltransferase / precorrin-3B C17-methyltransferase: MYVA_3342.
(3) Precorrin 3A => Precorrin 3B. Precorrin 3A + Oxygen + NADH + H+ <=> Precorrin 3B + NAD+ + H2O (R05217, EC 1.14.13.83). Catalysed by precorrin-3B synthase: MYVA_3340.
(4) Precorrin 3B => Precorrin 4. S-Adenosyl-L-methionine + Precorrin 3B <=> S-Adenosyl-L-homocysteine + Precorrin 4 (R05180, EC 2.1.1.131). Catalysed by precorrin-2 C20-methyltransferase / precorrin-3B C17-methyltransferase: MYVA_3342.
(5) Precorrin 4 => Precorrin 5. S-Adenosyl-L-methionine + Precorrin 4 <=> S-Adenosyl-L-homocysteine + Precorrin 5 (R05181, EC 2.1.1.133). Catalysed by precorrin-4/cobalt-precorrin-4 C11-methyltransferase: cobM (MYVA_0353).
(6) Precorrin 5 => Precorrin 6X. Precorrin 6X + Acetate + S-Adenosyl-L-homocysteine <=> Precorrin 5 + S-Adenosyl-L-methionine + H2O (R05219, EC 2.1.1.152). Catalysed by precorrin-6A synthase: MYVA_0347.
(7) Precorrin 6X => Precorrin 6Y. Precorrin 6Y + NADP+ <=> Precorrin 6X + NADPH + H+ (R05150, EC 1.3.1.54). Catalysed by precorrin-6A/cobalt-precorrin-6A reductase: cobK (MYVA_0349).
(8) Precorrin 6Y => Precorrin 8X. 2 S-Adenosyl-L-methionine + Precorrin 6Y <=> 2 S-Adenosyl-L-homocysteine + Precorrin 8X + CO2 (R05149, EC 2.1.1.132). Catalysed by precorrin-6B C5,15-methyltransferase / cobalt-precorrin-6B C5,C15-methyltransferase: MYVA_3345.
(9) Precorrin 8X <=> Hydrogenobyrinate (R05177, EC 5.4.99.61). Catalysed by precorrin-8X/cobalt-precorrin-8 methylmutase: cobH (MYVA_3341).
(10) Hydrogenobyrinate => Hydrogenobyrinate a,c diamide. Hydrogenobyrinate + 2 L-Glutamine + 2 ATP + 2 H2O <=> Hydrogenobyrinate a,c diamide + 2 Orthophosphate + 2 L-Glutamate + 2 ADP (R05224, EC 6.3.5.9). Catalysed by cobyrinic acid a,c-diamide synthase: MYVA_2212.
(11) Hydrogenobyrinate a,c diamide => Cob(II)yrinate a,c diamide. Hydrogenobyrinate a,c diamide + Cobalt ion + ATP + H2O <=> Cob(II)yrinate a,c diamide + Orthophosphate + ADP + H+ (R05227, EC 6.6.1.2). Catalysed by cobaltochelatase CobN: cobN (MYVA_3332).

Heme biosynthesis, plants and bacteria, glutamate => heme (module M00121, partly present)
(1) L-Glutamate => L-Glutamyl-tRNA(Glu). tRNA(Glu) + L-Glutamate + ATP <=> L-Glutamyl-tRNA(Glu) + Diphosphate + AMP (R05578, EC 6.1.1.17). Catalysed by glutamyl-tRNA synthetase: gltX (MYVA_2020), MYVA_5493.
(2) L-Glutamyl-tRNA(Glu) => (S)-4-Amino-5-oxopentanoate. Reaction R04109 (hemA), as in step 1 of module M00926.
(3) (S)-4-Amino-5-oxopentanoate => 5-Aminolevulinate. Reaction R02272 (hemL, MYVA_0674), as in step 2 of module M00926.
(4) 5-Aminolevulinate => Porphobilinogen. Reaction R00036 (MYVA_0690), as in step 3 of module M00926.
(5) Porphobilinogen => Hydroxymethylbilane. Reaction R00084 (hemC), as in step 4 of module M00926.
(6) Hydroxymethylbilane => Uroporphyrinogen III. Reaction R03165 (MYVA_0295, MYVA_0689), as in step 5 of module M00926.
(7) Uroporphyrinogen III => Coproporphyrinogen III. Reaction R03197 (hemE), as in step 6 of module M00926.
(8) Coproporphyrinogen III => Protoporphyrinogen IX. Reaction R03220 or R06895. No gene is listed for this step.
(9) Protoporphyrinogen IX => Protoporphyrin. Protoporphyrinogen IX + 3 Oxygen <=> Protoporphyrin + 3 Hydrogen peroxide (R03222, EC 1.3.3.4). Catalysed by protoporphyrinogen/coproporphyrinogen III oxidase: hemG.
(10) Protoporphyrin => Heme. Protoporphyrin + Fe2+ <=> Heme + 2 H+ (R00310, EC 4.98.1.1). Catalysed by protoporphyrin/coproporphyrin ferrochelatase: hemH.

Further reactions
Cobalt-sirohydrochlorin => Cobalt-factor III. Cobalt-sirohydrochlorin + S-Adenosyl-L-methionine <=> Cobalt-factor III + S-Adenosyl-L-homocysteine (R05808, EC 2.1.1.151). Catalysed by precorrin-2 C20-methyltransferase / precorrin-3B C17-methyltransferase: MYVA_3342.
Cobalt-precorrin 4 => Cobalt-precorrin 5A. Cobalt-precorrin 4 + S-Adenosyl-L-methionine <=> Cobalt-precorrin 5A + S-Adenosyl-L-homocysteine (R05810, EC 2.1.1.271). Catalysed by precorrin-4/cobalt-precorrin-4 C11-methyltransferase: cobM.
Cobalt-precorrin 6 => Cobalt-dihydro-precorrin 6. Cobalt-precorrin 6 + NADH + H+ <=> Cobalt-dihydro-precorrin 6 + NAD+ (R05812, EC 1.3.1.106). Catalysed by precorrin-6A/cobalt-precorrin-6A reductase: cobK.
Cobalt-dihydro-precorrin 6 => Cobalt-precorrin 7. Cobalt-dihydro-precorrin 6 + S-Adenosyl-L-methionine <=> Cobalt-precorrin 7 + S-Adenosyl-L-homocysteine + CO2 (R07774, EC 2.1.1.196). Catalysed by precorrin-6B C5,15-methyltransferase / cobalt-precorrin-6B C5,C15-methyltransferase: MYVA_3345.
Cobalt-precorrin 7 => Cobalt-precorrin 8. Cobalt-precorrin 7 + S-Adenosyl-L-methionine <=> Cobalt-precorrin 8 + S-Adenosyl-L-homocysteine (R07775, EC 2.1.1.289). Catalysed by precorrin-6B C5,15-methyltransferase / cobalt-precorrin-6B C5,C15-methyltransferase: MYVA_3345.
Cobalt-precorrin 8 <=> Cobyrinate (R05814, EC 5.4.99.60). Catalysed by precorrin-8X/cobalt-precorrin-8 methylmutase: cobH.
Cobyrinate => Cob(II)yrinate a,c diamide. Cobyrinate + 2 L-Glutamine + 2 ATP + 2 H2O <=> Cob(II)yrinate a,c diamide + 2 L-Glutamate + 2 ADP + 2 Orthophosphate (R05815, EC 6.3.5.11). Catalysed by cobyrinic acid a,c-diamide synthase: MYVA_2212.
Cob(I)yrinate a,c diamide => Adenosyl cobyrinate a,c diamide. Cob(I)yrinate a,c diamide + ATP <=> Adenosyl cobyrinate a,c diamide + Triphosphate (R05220, EC 2.5.1.17). Catalysed by cob(I)alamin adenosyltransferase: MYVA_4142; cob(I)alamin adenosyltransferase: cobO.
Uroporphyrinogen I => Coproporphyrinogen I. Uroporphyrinogen I <=> Coproporphyrinogen I + 4 CO2 (R04972, EC 4.1.1.37). Catalysed by uroporphyrinogen decarboxylase: hemE.
Protoporphyrin => Magnesium protoporphyrin. ATP + Protoporphyrin + Magnesium cation + H2O <=> ADP + Orthophosphate + Magnesium protoporphyrin + 2 H+ (R03877, EC 6.6.1.1). Catalysed by magnesium chelatase subunit D: MYVA_2210; magnesium chelatase subunit I: MYVA_4673.
Fe2+ => Fe3+. Oxygen + 4 Fe2+ + 4 H+ <=> 4 Fe3+ + 2 H2O (R00078, EC 1.16.3.1). Catalysed by bacterioferritin: MYVA_3031; bacterioferritin B: MYVA_5594.
Biliverdin => Bilirubin. Bilirubin + Oxidised coenzyme F420-(gamma-Glu)n <=> Biliverdin + Reduced coenzyme F420-(gamma-Glu)n (R12481, EC 1.3.98.-). Catalysed by F420H(2)-dependent biliverdin reductase: MYVA_3347.
Heme => Heme O. Heme + H2O + trans,trans-Farnesyl diphosphate <=> Heme O + Diphosphate (R07411, EC 2.5.1.141). Catalysed by heme o synthase: cyoE (MYVA_2622).
Heme O => Heme A. Heme O + H2O + 2 Acceptor <=> Heme A + 2 Reduced acceptor (R07412, EC 1.17.99.9). Catalysed by heme a synthase: MYVA_2625.
Heme => Biliverdin-IX-delta + Fe2+. Heme + 3 Reduced acceptor + 3 Oxygen <=> Biliverdin-IX-delta + CO + Fe2+ + 3 Acceptor + 3 H2O (R11816, EC 1.14.99.58). Catalysed by heme oxygenase (biliverdin-IX-beta and delta-forming): MYVA_5655.
Heme => Biliverdin-IX-beta + Fe2+. Heme + 3 Reduced acceptor + 3 Oxygen <=> Biliverdin-IX-beta + CO + Fe2+ + 3 Acceptor + 3 H2O (R11817, EC 1.14.99.58). Catalysed by heme oxygenase (biliverdin-IX-beta and delta-forming): MYVA_5655.
Cob(I)alamin => Cobamide coenzyme. ATP + Cob(I)alamin <=> Triphosphate + Cobamide coenzyme (R01492, EC 2.5.1.17). Catalysed by cob(I)alamin adenosyltransferase: MYVA_4142; cob(I)alamin adenosyltransferase: cobO.
Cobinamide => Adenosyl cobinamide. ATP + Cobinamide <=> Triphosphate + Adenosyl cobinamide (R07268, EC 2.5.1.17). Catalysed by cob(I)alamin adenosyltransferase: MYVA_4142; cob(I)alamin adenosyltransferase: cobO.

Modules complete in this genome
Cobalamin biosynthesis, cobyrinate a,c-diamide => cobalamin (M00122)
Siroheme biosynthesis, glutamyl-tRNA => siroheme (M00846)
Heme biosynthesis, bacteria, glutamyl-tRNA => coproporphyrin III => heme (M00926)
